# Benzoate degradation - Geovibrio thiophilus
KEGG pathway gtl00362
Organism: Geovibrio thiophilus (Prokaryotes > Bacteria > Deferribacterota > Geovibrio)
Derived from the reference map by orthology, which does not show that the pathway is active here.
Class: Metabolism > Xenobiotics biodegradation and metabolism

[Reactions]
  2-Hydroxymuconate <=> gamma-Oxalocrotonate (R03966, EC 5.3.2.6). Catalysed by 4-oxalocrotonate tautomerase: EP073_11300.
  2-Carboxy-2,5-dihydro-5-oxofuran-2-acetate <=> 2-Oxo-2,3-dihydrofuran-5-acetate. 2-Carboxy-2,5-dihydro-5-oxofuran-2-acetate <=> 2-Oxo-2,3-dihydrofuran-5-acetate + CO2 (R03470, EC 4.1.1.44). Catalysed by 4-carboxymuconolactone decarboxylase: EP073_04300.
